Vesicle trafficking > endocytic trafficking > ESCRT-mediated sorting > ESCRT-I complex > component VPS37
Miscanthus sinensis, MapMan bin assignment (PLAZA 5.0)

Identifier: 22.4.1.1.3
Parent bin: Vesicle trafficking > endocytic trafficking > ESCRT-mediated sorting > ESCRT-I complex

Genes assigned to this bin (3):
- Misin01G358200
- Misin01G450600
- Misin01G450900
